MapMan bin: Redox homeostasis > thiol-based redox regulation > thioredoxin reductase activities
Species: Anthoceros agrestis
Database: MapMan bin assignment (PLAZA 5.0)
Identifier: 10.4.1
Parent bin: Redox homeostasis > thiol-based redox regulation
Child terms with annotated genes: Redox homeostasis > thiol-based redox regulation > thioredoxin reductase activities > NADPH-dependent thioredoxin reductase (3); Redox homeostasis > thiol-based redox regulation > thioredoxin reductase activities > ferredoxin-dependent thioredoxin reductase (FTR) complex (3)

Redox homeostasis > thiol-based redox regulation > thioredoxin reductase activities > NADPH-dependent thioredoxin reductase (3):
AagrBONN_evm.TU.Sc2ySwM_344.1124, AagrBONN_evm.TU.Sc2ySwM_117.3542, AagrBONN_evm.TU.Sc2ySwM_344.1966

Redox homeostasis > thiol-based redox regulation > thioredoxin reductase activities > ferredoxin-dependent thioredoxin reductase (FTR) complex (3):
AagrBONN_evm.TU.Sc2ySwM_340.374, AagrBONN_evm.TU.Sc2ySwM_344.750, AagrBONN_evm.TU.Sc2ySwM_368.462
